# Arginine and proline metabolism - Providencia zhejiangensis
KEGG pathway pzn00330
Organism: Providencia zhejiangensis (Prokaryotes > Bacteria > Enterobacteria > Providencia)
The steps and any description are KEGG's general ones. This genome's genes are matched to them by orthology.
Only part of this genome's gene assignments is listed here.
Class: Metabolism > Amino acid metabolism

## Proline biosynthesis, glutamate => proline (module M00015, complete in this genome)
(1) L-Glutamate => L-Glutamyl 5-phosphate. ATP + L-Glutamate <=> ADP + L-Glutamyl 5-phosphate (R00239, EC 2.7.2.11). Catalysed by glutamate 5-kinase: proB (ACE2AM_04765).
(2) L-Glutamyl 5-phosphate => L-Glutamate 5-semialdehyde. L-Glutamate 5-semialdehyde + Orthophosphate + NADP+ <=> L-Glutamyl 5-phosphate + NADPH + H+ (R03313, EC 1.2.1.41). Catalysed by glutamate-5-semialdehyde dehydrogenase: proA (ACE2AM_04770).
(3) L-Glutamate 5-semialdehyde <=> (S)-1-Pyrroline-5-carboxylate. L-Glutamate 5-semialdehyde <=> (S)-1-Pyrroline-5-carboxylate + H2O (R03314). Non-enzymatic.
(4) (S)-1-Pyrroline-5-carboxylate <=> L-Proline. L-Proline + NADP+ <=> (S)-1-Pyrroline-5-carboxylate + NADPH + H+ (R01251, EC 1.5.1.2). Catalysed by pyrroline-5-carboxylate reductase: proC (ACE2AM_04600).

## Proline degradation, proline => glutamate (module M00970, complete in this genome)
(1) L-Proline => (S)-1-Pyrroline-5-carboxylate. L-Proline + Quinone <=> (S)-1-Pyrroline-5-carboxylate + Hydroquinone (R01253, EC 1.5.5.2). Catalysed by RHH-type transcriptional regulator, proline utilization regulon repressor / proline dehydrogenase / delta 1-pyrroline-5-carboxylate dehydrogenase: putA (ACE2AM_12775).
(2) (S)-1-Pyrroline-5-carboxylate <=> L-Glutamate 5-semialdehyde. L-Glutamate 5-semialdehyde <=> (S)-1-Pyrroline-5-carboxylate + H2O (R03314). Non-enzymatic.
(3) L-Glutamate 5-semialdehyde => L-Glutamate. L-Glutamate 5-semialdehyde + NADP+ + H2O <=> L-Glutamate + NADPH + H+ (R13148, EC 1.2.1.88). Catalysed by RHH-type transcriptional regulator, proline utilization regulon repressor / proline dehydrogenase / delta 1-pyrroline-5-carboxylate dehydrogenase: putA.

## Polyamine biosynthesis, arginine => agmatine => putrescine => spermidine (module M00133, partly present)
(1) L-Arginine => Agmatine. L-Arginine <=> Agmatine + CO2 (R00566, EC 4.1.1.19). Catalysed by arginine decarboxylase: adiA (ACE2AM_01645); arginine decarboxylase: speA (ACE2AM_06295).
(2) Agmatine => Putrescine. Agmatine + H2O <=> Putrescine + Urea (R01157, EC 3.5.3.11). Catalysed by agmatinase: speB (ACE2AM_06300).
(3) New starting compound: S-Adenosyl-L-methionine => S-Adenosylmethioninamine. Reaction R00178.
(4) S-Adenosylmethioninamine + Putrescine => Spermidine. Reaction R01920.

## Further reactions
  (S)-1-Pyrroline-5-carboxylate <=> L-Proline. L-Proline + NAD+ <=> (S)-1-Pyrroline-5-carboxylate + NADH + H+ (R01248, EC 1.5.1.2). Catalysed by pyrroline-5-carboxylate reductase: proC.
  L-Glutamate 5-semialdehyde => L-Glutamate. L-Glutamate 5-semialdehyde + NAD+ + H2O <=> L-Glutamate + NADH + H+ (R00245, EC 1.2.1.88). Catalysed by RHH-type transcriptional regulator, proline utilization regulon repressor / proline dehydrogenase / delta 1-pyrroline-5-carboxylate dehydrogenase: putA.
  (S)-1-Pyrroline-5-carboxylate => L-Glutamate. (S)-1-Pyrroline-5-carboxylate + NAD+ + 2 H2O <=> L-Glutamate + NADH + H+ (R00707, EC 1.2.1.88). Catalysed by RHH-type transcriptional regulator, proline utilization regulon repressor / proline dehydrogenase / delta 1-pyrroline-5-carboxylate dehydrogenase: putA.
  L-1-Pyrroline-3-hydroxy-5-carboxylate => Hydroxyproline. Hydroxyproline + NAD+ <=> L-1-Pyrroline-3-hydroxy-5-carboxylate + NADH + H+ (R03291, EC 1.5.1.2). Catalysed by pyrroline-5-carboxylate reductase: proC.
  L-1-Pyrroline-3-hydroxy-5-carboxylate => Hydroxyproline. Hydroxyproline + NADP+ <=> L-1-Pyrroline-3-hydroxy-5-carboxylate + NADPH + H+ (R03293, EC 1.5.1.2). Catalysed by pyrroline-5-carboxylate reductase: proC.
  L-4-Hydroxyglutamate semialdehyde => L-erythro-4-Hydroxyglutamate. L-erythro-4-Hydroxyglutamate + NADH + H+ <=> L-4-Hydroxyglutamate semialdehyde + NAD+ + H2O (R05051, EC 1.2.1.88). Catalysed by RHH-type transcriptional regulator, proline utilization regulon repressor / proline dehydrogenase / delta 1-pyrroline-5-carboxylate dehydrogenase: putA.
  L-erythro-4-Hydroxyglutamate => (4R)-4-Hydroxy-2-oxoglutarate. L-erythro-4-Hydroxyglutamate + 2-Oxoglutarate <=> (4R)-4-Hydroxy-2-oxoglutarate + L-Glutamate (R05052, EC 2.6.1.1). Catalysed by aspartate aminotransferase: ACE2AM_13435.
  L-1-Pyrroline-3-hydroxy-5-carboxylate => L-erythro-4-Hydroxyglutamate. L-1-Pyrroline-3-hydroxy-5-carboxylate + NAD+ + 2 H2O <=> L-erythro-4-Hydroxyglutamate + NADH + H+ (R04444, EC 1.2.1.88). Catalysed by RHH-type transcriptional regulator, proline utilization regulon repressor / proline dehydrogenase / delta 1-pyrroline-5-carboxylate dehydrogenase: putA.
  L-1-Pyrroline-3-hydroxy-5-carboxylate => L-erythro-4-Hydroxyglutamate. L-1-Pyrroline-3-hydroxy-5-carboxylate + NADP+ + 2 H2O <=> L-erythro-4-Hydroxyglutamate + NADPH + H+ (R04445, EC 1.2.1.88). Catalysed by RHH-type transcriptional regulator, proline utilization regulon repressor / proline dehydrogenase / delta 1-pyrroline-5-carboxylate dehydrogenase: putA.

## Modules complete in this genome
  Proline biosynthesis, glutamate => proline (M00015)
  Proline degradation, proline => glutamate (M00970)
